# CCN4
Organism: Equus caballus

Receptors in cell-cell communication lists:
ITGA5: listed by ConnectomeDB2025; inferred from the human pair; PMID 29330021
ITGB1: listed by ConnectomeDB2025; inferred from the human pair; PMID 29330021